AGORA2 Lactobacillus rodentium DSM 24759: Folate metabolism
Organism: Lactobacillus rodentium DSM 24759
10 reactions and 5 genes.
Reactions are grouped by the subsystem they have in other AGORA2 strains.

reaction | equation | compartment | EC | gene rule | PMID
DHFS: dihydrofolate synthase | ATP + Dihydropteroate + L-glutamate → ADP + 7,8-Dihydrofolate + H+ + phosphate | cytoplasm | 6.3.2.12 | Lactobacillus_rodentium_DSM_24759__.RAST.CDS.570 and Lactobacillus_rodentium_DSM_24759__.RAST.CDS.570 | -
DHFOR2: dihydrofolate reductase | 7,8-Dihydrofolate + NADP+ ⇌ Folate + NADPH | cytoplasm | 1.5.1.3 | Lactobacillus_rodentium_DSM_24759__.RAST.CDS.1056 | -
DHFR: Dihydrofolate Reductase | 7,8-Dihydrofolate + H+ + NADPH ⇌ NADP+ + 5,6,7,8-Tetrahydrofolate | cytoplasm | 1.5.1.3 | Lactobacillus_rodentium_DSM_24759__.RAST.CDS.1056 | -
FPGS_tm: TetrahydrofolateL-glutamate gamma-ligase (ADP-forming) | ATP + L-glutamate + 5,6,7,8-Tetrahydrofolate → ADP + H+ + phosphate + Tetrahydrofolyl-[Glu](2) | cytoplasm | 6.3.2.17 | Lactobacillus_rodentium_DSM_24759__.RAST.CDS.570 and Lactobacillus_rodentium_DSM_24759__.RAST.CDS.570 | -
FTHFL: Formate-Tetrahydrofolate Ligase | ATP + Formate + 5,6,7,8-Tetrahydrofolate → 10-Formyltetrahydrofolate + ADP + phosphate | cytoplasm | 6.3.2.17 | Lactobacillus_rodentium_DSM_24759__.RAST.CDS.1232 | -
FPGS7: Folylpolyglutamate Synthetase (10Fthf) | 10-Formyltetrahydrofolate + ATP + 4 L-glutamate → 10-formyltetrahydrofolate-[Glu](5) + ADP + 3 H2O + H+ + phosphate | cytoplasm | 6.3.2.17 | Lactobacillus_rodentium_DSM_24759__.RAST.CDS.570 and Lactobacillus_rodentium_DSM_24759__.RAST.CDS.570 | -
MTHFC: Methenyltetrahydrofolate Cyclohydrolase | H2O + 5,10-Methenyltetrahydrofolate ⇌ 10-Formyltetrahydrofolate + H+ | cytoplasm | 3.5.4.9 | Lactobacillus_rodentium_DSM_24759__.RAST.CDS.1232 or (Lactobacillus_rodentium_DSM_24759__.RAST.CDS.310 and Lactobacillus_rodentium_DSM_24759__.RAST.CDS.310) | -
FTHFCL: 5-Formethyltetrahydrofolate Cyclo-Ligase | 5-formyltetrahydrofolate(2-) + ATP → ADP + 5,10-Methenyltetrahydrofolate + phosphate | cytoplasm | 6.3.3.2 | Lactobacillus_rodentium_DSM_24759__.RAST.CDS.369 | -
MTHFD: Methylenetetrahydrofolate Dehydrogenase (NADP) | 5,10-Methylenetetrahydrofolate + NADP+ ⇌ 5,10-Methenyltetrahydrofolate + NADPH | cytoplasm | 1.5.1.5 | Lactobacillus_rodentium_DSM_24759__.RAST.CDS.310 and Lactobacillus_rodentium_DSM_24759__.RAST.CDS.310 | -
METFR: methylenetetrahydrofolate reductase NADPH2 | 5-Methyltetrahydrofolate + NADP+ ⇌ 2 H+ + 5,10-Methylenetetrahydrofolate + NADPH | cytoplasm | 1.5.1.20 | - | -